# Pilosella lactucella (part 1 of 4)

Carbohydrate-active enzymes of this genome, by CAZy family (locus or protein name [GenBank protein]).
Taxonomy ID: 221202
Lineage: cellular organisms; Eukaryota; Viridiplantae; Streptophyta; Streptophytina; Embryophyta; Tracheophyta; Euphyllophyta; Spermatophyta; Magnoliopsida; Mesangiospermae; eudicotyledons; Gunneridae; Pentapetalae; asterids; campanulids; Asterales; Asteraceae; Cichorioideae; Cichorieae; Hieraciinae; Pilosella
Glycoside Hydrolases (GH) in 662 proteins; GlycosylTransferases (GT) in 921 proteins; Polysaccharide Lyases (PL) in 43 proteins; Carbohydrate Esterases (CE) in 101 proteins; Auxiliary Activitys (AA) in 149 proteins; Carbohydrate-Binding Modules (CBM) in 236 proteins

GH1
  DAPILA1EN2_LOCUS14621 [CAN4980616.1]
  DAPILA1EN2_LOCUS18751 [CAN4990097.1]
  DAPILA1EN2_LOCUS20411 [CAN4993417.1]
  DAPILA1EN2_LOCUS12963 [CAN4975279.1]
  DAPILA1EN1_LOCUS23994 [CAN4927766.1]
  DAPILA1EN2_LOCUS12957 (fragment) [CAN4975273.1]
  DAPILA1EN2_LOCUS25463 [CAN5004404.1]
  DAPILA1EN1_LOCUS20522 [CAN4919063.1]
  DAPILA1EN1_LOCUS3280 (fragment) [CAN4882015.1]
  DAPILA1EN1_LOCUS14282 [CAN4907452.1]
  DAPILA1EN1_LOCUS12618 (fragment) [CAN4902496.1]
  DAPILA1EN1_LOCUS14277 [CAN4907442.1]
  DAPILA1EN1_LOCUS21044 [CAN4920107.1]
  DAPILA1EN1_LOCUS5286 (fragment) [CAN4888384.1]
  DAPILA1EN1_LOCUS18209 [CAN4915642.1]
  DAPILA1EN1_LOCUS23769 (fragment) [CAN4927510.1]
  DAPILA1EN2_LOCUS20410 [CAN4993415.1]
  DAPILA1EN2_LOCUS14091 (fragment) [CAN4977373.1]
  DAPILA1EN2_LOCUS16164 (fragment) [CAN4983702.1]
  DAPILA1EN2_LOCUS25468 [CAN5004409.1]
  DAPILA1EN1_LOCUS19767 [CAN4917553.1]
  DAPILA1EN2_LOCUS25462 [CAN5004403.1]
  DAPILA1EN1_LOCUS4529 [CAN4884513.1]
  DAPILA1EN1_LOCUS12621 (fragment) [CAN4902502.1]
  DAPILA1EN1_LOCUS15764 (fragment) [CAN4910416.1]
  DAPILA1EN2_LOCUS25471 [CAN5004412.1]
  DAPILA1EN1_LOCUS27484 [CAN4934617.1]
  DAPILA1EN1_LOCUS5878 [CAN4889274.1]
  DAPILA1EN2_LOCUS22115 [CAN4997888.1]
  DAPILA1EN2_LOCUS22360 (fragment) [CAN4998133.1]
  DAPILA1EN1_LOCUS19766 [CAN4917551.1]
  DAPILA1EN2_LOCUS12982 [CAN4975298.1]
  DAPILA1EN2_LOCUS25470 [CAN5004411.1]
  DAPILA1EN2_LOCUS32777 [CAN5021467.1]
  DAPILA1EN2_LOCUS14626 [CAN4980626.1]
  DAPILA1EN1_LOCUS13768 [CAN4904796.1]
  DAPILA1EN1_LOCUS18158 [CAN4915591.1]
  DAPILA1EN2_LOCUS12959 (fragment) [CAN4975275.1]
  DAPILA1EN2_LOCUS14085 [CAN4977361.1]
  DAPILA1EN1_LOCUS27485 [CAN4934618.1]
  DAPILA1EN2_LOCUS18703 [CAN4990001.1]
  DAPILA1EN2_LOCUS12798 [CAN4975114.1]
  DAPILA1EN1_LOCUS13776 (fragment) [CAN4904812.1]
  DAPILA1EN1_LOCUS12640 (fragment) [CAN4902540.1]
  DAPILA1EN1_LOCUS27487 [CAN4934620.1]
  DAPILA1EN2_LOCUS17987 (fragment) [CAN4988758.1]
  DAPILA1EN2_LOCUS21155 [CAN4994587.1]
  DAPILA1EN2_LOCUS16163 (fragment) [CAN4983700.1]
GH1+GH1
  DAPILA1EN1_LOCUS21042 [CAN4920103.1]
  DAPILA1EN1_LOCUS27490 [CAN4934623.1]
  DAPILA1EN2_LOCUS11771 (fragment) [CAN4974048.1]
  DAPILA1EN2_LOCUS21669 [CAN4995101.1]
  DAPILA1EN2_LOCUS21672 [CAN4995104.1]
  DAPILA1EN1_LOCUS20527 [CAN4919073.1]
  DAPILA1EN2_LOCUS21158 [CAN4994590.1]
  DAPILA1EN1_LOCUS11473 (fragment) [CAN4900681.1]
GH1+GH1+GH1
  DAPILA1EN1_LOCUS12622 [CAN4902504.1]
  DAPILA1EN2_LOCUS12961 [CAN4975277.1]
GH2
  DAPILA1EN1_LOCUS29281 [CAN4939719.1]
  DAPILA1EN2_LOCUS30823 [CAN5015887.1]
  DAPILA1EN1_LOCUS17346 [CAN4914576.1]
  DAPILA1EN2_LOCUS17874 [CAN4988645.1]
GH3
  DAPILA1EN1_LOCUS13950 [CAN4906788.1]
  DAPILA1EN1_LOCUS24146 [CAN4927918.1]
  DAPILA1EN1_LOCUS8452 [CAN4892616.1]
  DAPILA1EN1_LOCUS9098 [CAN4893908.1]
  DAPILA1EN1_LOCUS10996 (fragment) [CAN4900204.1]
  DAPILA1EN2_LOCUS21964 [CAN4997670.1]
  DAPILA1EN1_LOCUS30275 [CAN4940713.1]
  DAPILA1EN2_LOCUS34122 [CAN5022902.1]
  DAPILA1EN1_LOCUS10224 [CAN4899432.1]
  DAPILA1EN2_LOCUS11262 [CAN4973539.1]
  DAPILA1EN1_LOCUS30276 [CAN4940714.1]
  DAPILA1EN2_LOCUS31888 [CAN5017125.1]
  DAPILA1EN2_LOCUS21975 [CAN4997692.1]
  DAPILA1EN2_LOCUS14278 [CAN4979930.1]
  DAPILA1EN2_LOCUS10414 [CAN4972008.1]
  DAPILA1EN1_LOCUS5447 [CAN4888703.1]
  DAPILA1EN1_LOCUS21084 [CAN4920187.1]
  DAPILA1EN1_LOCUS5045 [CAN4887902.1]
  DAPILA1EN1_LOCUS24140 [CAN4927912.1]
  DAPILA1EN2_LOCUS31889 [CAN5017126.1]
  DAPILA1EN1_LOCUS9460 [CAN4894632.1]
GH5
  DAPILA1EN1_LOCUS8816 [CAN4893344.1]
  DAPILA1EN1_LOCUS2119 [CAN4878676.1]
  DAPILA1EN1_LOCUS8814 (fragment) [CAN4893340.1]
  DAPILA1EN1_LOCUS24966 [CAN4931021.1]
  DAPILA1EN1_LOCUS8787 (fragment) [CAN4893286.1]
  DAPILA1EN1_LOCUS14274 [CAN4907436.1]
  DAPILA1EN1_LOCUS8815 (fragment) [CAN4893342.1]
  DAPILA1EN2_LOCUS11312 [CAN4973589.1]
  DAPILA1EN1_LOCUS8813 [CAN4893338.1]
  DAPILA1EN2_LOCUS20683 [CAN4993961.1]
  DAPILA1EN2_LOCUS11309 [CAN4973586.1]
  DAPILA1EN2_LOCUS11308 [CAN4973585.1]
  DAPILA1EN1_LOCUS11041 [CAN4900249.1]
  DAPILA1EN1_LOCUS29627 [CAN4940065.1]
  DAPILA1EN1_LOCUS8691 [CAN4893094.1]
  DAPILA1EN1_LOCUS12490 [CAN4902240.1]
  DAPILA1EN2_LOCUS12820 [CAN4975136.1]
  DAPILA1EN1_LOCUS2851 [CAN4880770.1]
  DAPILA1EN1_LOCUS8817 [CAN4893346.1]
  DAPILA1EN1_LOCUS8819 (fragment) [CAN4893350.1]
  DAPILA1EN1_LOCUS20042 [CAN4918103.1]
  DAPILA1EN2_LOCUS34349 [CAN5023129.1]
  DAPILA1EN2_LOCUS11305 (fragment) [CAN4973582.1]
  DAPILA1EN1_LOCUS8818 (fragment) [CAN4893348.1]
  DAPILA1EN2_LOCUS31205 [CAN5016357.1]
  DAPILA1EN2_LOCUS28352 [CAN5009695.1]
GH5+GH5
  DAPILA1EN1_LOCUS11043 [CAN4900251.1]
GH9
  DAPILA1EN1_LOCUS18550 [CAN4915983.1]
  DAPILA1EN1_LOCUS24849 [CAN4930787.1]
  DAPILA1EN1_LOCUS8553 [CAN4892818.1]
  DAPILA1EN2_LOCUS23685 [CAN4999458.1]
  DAPILA1EN2_LOCUS11297 [CAN4973574.1]
  DAPILA1EN2_LOCUS14367 [CAN4980108.1]
  DAPILA1EN1_LOCUS24505 [CAN4930099.1]
  DAPILA1EN2_LOCUS13869 [CAN4976929.1]
  DAPILA1EN1_LOCUS22648 [CAN4925268.1]
  DAPILA1EN1_LOCUS22555 (fragment) [CAN4925082.1]
  DAPILA1EN1_LOCUS24612 [CAN4930313.1]
  DAPILA1EN2_LOCUS12771 [CAN4975087.1]
  DAPILA1EN1_LOCUS21059 [CAN4920137.1]
  DAPILA1EN2_LOCUS28725 [CAN5010441.1]
  DAPILA1EN1_LOCUS11038 [CAN4900246.1]
  DAPILA1EN2_LOCUS28832 [CAN5010655.1]
  DAPILA1EN2_LOCUS20618 [CAN4993831.1]
  DAPILA1EN1_LOCUS14024 [CAN4906936.1]
  DAPILA1EN1_LOCUS29593 [CAN4940031.1]
  DAPILA1EN2_LOCUS21686 [CAN4995118.1]
  DAPILA1EN2_LOCUS19116 [CAN4990826.1]
  DAPILA1EN2_LOCUS28473 [CAN5009937.1]
  DAPILA1EN1_LOCUS871 [CAN4876182.1]
  DAPILA1EN1_LOCUS13558 [CAN4904376.1]
  DAPILA1EN1_LOCUS12445 [CAN4902150.1]
  DAPILA1EN2_LOCUS31170 [CAN5016322.1]
  DAPILA1EN1_LOCUS19982 [CAN4917983.1]
GH9+CBM49
  DAPILA1EN2_LOCUS34286 [CAN5023066.1]
  DAPILA1EN1_LOCUS13658 (fragment) [CAN4904576.1]
  DAPILA1EN2_LOCUS28794 [CAN5010579.1]
  DAPILA1EN1_LOCUS24540 [CAN4930169.1]
  DAPILA1EN2_LOCUS28209 [CAN5009409.1]
  DAPILA1EN1_LOCUS25098 [CAN4931285.1]
  DAPILA1EN1_LOCUS4768 [CAN4887348.1]
GH9+GH9
  DAPILA1EN2_LOCUS18407 [CAN4989409.1]
  DAPILA1EN1_LOCUS17869 [CAN4915302.1]
GH10
  DAPILA1EN2_LOCUS18180 [CAN4988955.1]
GH10+CBMnc+GH10
  DAPILA1EN1_LOCUS24041 (fragment) [CAN4927813.1]
GH10+GH10
  DAPILA1EN1_LOCUS17651 [CAN4915084.1]
  DAPILA1EN2_LOCUS12637 [CAN4974953.1]
GH13
  DAPILA1EN1_LOCUS29910 [CAN4940348.1]
  DAPILA1EN2_LOCUS34960 (fragment) [CAN5023806.1]
  DAPILA1EN2_LOCUS22775 [CAN4998548.1]
  DAPILA1EN2_LOCUS31480 [CAN5016643.1]
  DAPILA1EN1_LOCUS3806 [CAN4883067.1]
GH14
  DAPILA1EN1_LOCUS21228 [CAN4922428.1]
  DAPILA1EN1_LOCUS24644 [CAN4930377.1]
  DAPILA1EN2_LOCUS35601 [CAN5024484.1]
  DAPILA1EN1_LOCUS21227 [CAN4922426.1]
  DAPILA1EN2_LOCUS28593 (fragment) [CAN5010177.1]
  DAPILA1EN1_LOCUS6355 [CAN4889751.1]
  DAPILA1EN2_LOCUS28692 [CAN5010375.1]
  DAPILA1EN2_LOCUS33668 [CAN5022372.1]
  DAPILA1EN1_LOCUS24730 (fragment) [CAN4930549.1]
  DAPILA1EN2_LOCUS25209 [CAN5002265.1]
  DAPILA1EN2_LOCUS25208 [CAN5002263.1]
  DAPILA1EN1_LOCUS10292 (fragment) [CAN4899500.1]
GH16
  DAPILA1EN1_LOCUS25045 [CAN4931179.1]
  DAPILA1EN1_LOCUS25415 [CAN4931919.1]
  DAPILA1EN2_LOCUS15829 [CAN4983032.1]
  DAPILA1EN1_LOCUS1243 [CAN4876925.1]
  DAPILA1EN1_LOCUS26068 [CAN4933201.1]
  DAPILA1EN2_LOCUS18111 [CAN4988882.1]
  DAPILA1EN1_LOCUS24066 [CAN4927838.1]
  DAPILA1EN1_LOCUS10188 [CAN4899396.1]
  DAPILA1EN2_LOCUS18114 [CAN4988885.1]
  DAPILA1EN2_LOCUS27630 (fragment) [CAN5008251.1]
  DAPILA1EN1_LOCUS17582 [CAN4915015.1]
  DAPILA1EN1_LOCUS28830 [CAN4939268.1]
  DAPILA1EN1_LOCUS967 [CAN4876374.1]
  DAPILA1EN2_LOCUS21417 [CAN4994849.1]
  DAPILA1EN2_LOCUS27926 [CAN5008843.1]
  DAPILA1EN1_LOCUS17580 [CAN4915013.1]
  DAPILA1EN1_LOCUS12948 [CAN4903156.1]
  DAPILA1EN1_LOCUS13384 [CAN4904028.1]
  DAPILA1EN2_LOCUS26188 [CAN5005368.1]
  DAPILA1EN2_LOCUS13700 [CAN4976591.1]
  DAPILA1EN2_LOCUS10368 [CAN4971916.1]
  DAPILA1EN1_LOCUS2639 [CAN4880136.1]
  DAPILA1EN1_LOCUS5713 [CAN4889109.1]
  DAPILA1EN2_LOCUS27828 [CAN5008647.1]
  DAPILA1EN2_LOCUS17706 [CAN4985667.1]
  DAPILA1EN2_LOCUS27086 [CAN5007163.1]
  DAPILA1EN1_LOCUS29736 [CAN4940174.1]
  DAPILA1EN1_LOCUS15438 [CAN4909764.1]
  DAPILA1EN2_LOCUS27796 [CAN5008583.1]
  DAPILA1EN1_LOCUS1244 [CAN4876927.1]
  DAPILA1EN2_LOCUS31300 [CAN5016461.1]
  DAPILA1EN1_LOCUS17175 [CAN4912062.1]
  DAPILA1EN2_LOCUS18113 [CAN4988884.1]
  DAPILA1EN1_LOCUS25272 [CAN4931633.1]
  DAPILA1EN1_LOCUS969 [CAN4876378.1]
  DAPILA1EN2_LOCUS14014 [CAN4977219.1]
  DAPILA1EN2_LOCUS18110 [CAN4988881.1]
  DAPILA1EN2_LOCUS30397 [CAN5015035.1]
  DAPILA1EN1_LOCUS13701 [CAN4904662.1]
  DAPILA1EN1_LOCUS17581 [CAN4915014.1]
  DAPILA1EN2_LOCUS23569 [CAN4999342.1]
  DAPILA1EN1_LOCUS7602 [CAN4890998.1]
  DAPILA1EN1_LOCUS26844 [CAN4933977.1]
  DAPILA1EN2_LOCUS23706 [CAN4999479.1]
  DAPILA1EN1_LOCUS7601 [CAN4890997.1]
  DAPILA1EN2_LOCUS21416 [CAN4994848.1]
  DAPILA1EN2_LOCUS13307 [CAN4975805.1]
  DAPILA1EN1_LOCUS15436 [CAN4909760.1]
  DAPILA1EN2_LOCUS23710 [CAN4999483.1]
  DAPILA1EN1_LOCUS17583 [CAN4915016.1]
  DAPILA1EN1_LOCUS20784 [CAN4919587.1]
  DAPILA1EN1_LOCUS5236 [CAN4888284.1]
  DAPILA1EN1_LOCUS22735 [CAN4925442.1]
  DAPILA1EN1_LOCUS20785 [CAN4919589.1]
  DAPILA1EN2_LOCUS28259 [CAN5009509.1]
  DAPILA1EN1_LOCUS968 [CAN4876376.1]
  DAPILA1EN1_LOCUS4973 [CAN4887758.1]
  DAPILA1EN2_LOCUS15831 [CAN4983036.1]
GH16+GH16
  DAPILA1EN2_LOCUS23705 [CAN4999478.1]
  DAPILA1EN1_LOCUS22626 [CAN4925224.1]
  DAPILA1EN1_LOCUS22627 [CAN4925226.1]
GH17
  DAPILA1EN2_LOCUS23986 [CAN4999819.1]
  DAPILA1EN2_LOCUS32360 [CAN5017597.1]
  DAPILA1EN2_LOCUS13581 [CAN4976353.1]
  DAPILA1EN2_LOCUS30369 (fragment) [CAN5014979.1]
  DAPILA1EN2_LOCUS17558 (fragment) [CAN4985519.1]
  DAPILA1EN1_LOCUS30738 [CAN4941176.1]
  DAPILA1EN1_LOCUS13712 [CAN4904684.1]
  DAPILA1EN1_LOCUS18734 [CAN4916167.1]
  DAPILA1EN1_LOCUS15041 [CAN4908970.1]
  DAPILA1EN1_LOCUS15358 [CAN4909604.1]
  DAPILA1EN2_LOCUS16081 [CAN4983536.1]
  DAPILA1EN1_LOCUS11960 [CAN4901180.1]
  DAPILA1EN1_LOCUS5600 [CAN4888996.1]
  DAPILA1EN2_LOCUS30669 [CAN5015579.1]
  DAPILA1EN1_LOCUS4722 [CAN4887256.1]
  DAPILA1EN1_LOCUS7448 [CAN4890844.1]
  DAPILA1EN2_LOCUS15749 [CAN4982872.1]
  DAPILA1EN2_LOCUS16270 [CAN4983914.1]
  DAPILA1EN1_LOCUS30708 [CAN4941146.1]
  DAPILA1EN2_LOCUS19331 [CAN4991257.1]
  DAPILA1EN1_LOCUS29152 [CAN4939590.1]
  DAPILA1EN2_LOCUS32377 (fragment) [CAN5017614.1]
  DAPILA1EN2_LOCUS34210 [CAN5022990.1]
  DAPILA1EN1_LOCUS3809 (fragment) [CAN4883073.1]
  DAPILA1EN1_LOCUS15696 [CAN4910280.1]
  DAPILA1EN1_LOCUS28809 [CAN4939242.1]
  DAPILA1EN2_LOCUS11631 [CAN4973908.1]
  DAPILA1EN1_LOCUS15861 [CAN4910610.1]
  DAPILA1EN1_LOCUS13266 [CAN4903792.1]
  DAPILA1EN1_LOCUS20369 (fragment) [CAN4918757.1]
  DAPILA1EN2_LOCUS22685 (fragment) [CAN4998458.1]
  DAPILA1EN2_LOCUS12290 [CAN4974606.1]
  DAPILA1EN1_LOCUS11330 [CAN4900538.1]
  DAPILA1EN1_LOCUS24450 [CAN4929989.1]
  DAPILA1EN2_LOCUS28891 [CAN5010773.1]
  DAPILA1EN2_LOCUS32328 [CAN5017565.1]
  DAPILA1EN1_LOCUS22378 [CAN4924728.1]
  DAPILA1EN2_LOCUS14023 [CAN4977237.1]
  DAPILA1EN1_LOCUS7981 [CAN4891670.1]
  DAPILA1EN2_LOCUS15411 [CAN4982196.1]
GH17+CBM43
  DAPILA1EN2_LOCUS30957 [CAN5016088.1]
  DAPILA1EN2_LOCUS18418 [CAN4989431.1]
  DAPILA1EN1_LOCUS7532 [CAN4890928.1]
  DAPILA1EN2_LOCUS15718 [CAN4982810.1]
  DAPILA1EN2_LOCUS22787 [CAN4998560.1]
  DAPILA1EN1_LOCUS23362 [CAN4926696.1]
  DAPILA1EN2_LOCUS19390 (fragment) [CAN4991375.1]
  DAPILA1EN2_LOCUS24164 (fragment) [CAN5000175.1]
  DAPILA1EN1_LOCUS13562 [CAN4904384.1]
  DAPILA1EN1_LOCUS9145 (fragment) [CAN4894002.1]
  DAPILA1EN2_LOCUS12868 [CAN4975184.1]
  DAPILA1EN1_LOCUS9352 [CAN4894416.1]
  DAPILA1EN1_LOCUS22219 [CAN4924410.1]
  DAPILA1EN1_LOCUS18794 [CAN4916227.1]
  DAPILA1EN2_LOCUS24003 [CAN4999853.1]
  DAPILA1EN1_LOCUS22763 [CAN4925498.1]
  DAPILA1EN1_LOCUS21556 [CAN4923084.1]
  DAPILA1EN1_LOCUS8101 [CAN4891914.1]
  DAPILA1EN2_LOCUS24873 [CAN5001593.1]
  DAPILA1EN2_LOCUS10909 [CAN4972998.1]
  DAPILA1EN1_LOCUS15328 [CAN4909544.1]
  DAPILA1EN1_LOCUS3321 [CAN4882097.1]
  DAPILA1EN1_LOCUS12531 [CAN4902322.1]
  DAPILA1EN2_LOCUS23531 [CAN4999304.1]
  DAPILA1EN1_LOCUS15329 [CAN4909546.1]
  DAPILA1EN1_LOCUS8216 [CAN4892144.1]
  DAPILA1EN1_LOCUS5943 [CAN4889339.1]
  DAPILA1EN1_LOCUS4410 [CAN4884275.1]
  DAPILA1EN1_LOCUS17875 [CAN4915308.1]
  DAPILA1EN1_LOCUS3835 [CAN4883125.1]
  DAPILA1EN2_LOCUS13873 [CAN4976937.1]
  DAPILA1EN1_LOCUS29404 [CAN4939842.1]
  DAPILA1EN1_LOCUS15607 [CAN4910102.1]
  DAPILA1EN1_LOCUS10672 [CAN4899880.1]
  DAPILA1EN2_LOCUS15719 [CAN4982812.1]
  DAPILA1EN1_LOCUS4135 [CAN4883725.1]
  DAPILA1EN1_LOCUS901 [CAN4876242.1]
  DAPILA1EN1_LOCUS22363 [CAN4924698.1]
GH17+GH17
  DAPILA1EN1_LOCUS4998 (fragment) [CAN4887808.1]
GH17+GT4
  DAPILA1EN1_LOCUS12590 (fragment) [CAN4902440.1]
GH18
  DAPILA1EN2_LOCUS35575 [CAN5024432.1]
  DAPILA1EN2_LOCUS20101 [CAN4992797.1]
  DAPILA1EN2_LOCUS32877 [CAN5021567.1]
  DAPILA1EN1_LOCUS284 [CAN4874631.1]
  DAPILA1EN1_LOCUS748 [CAN4875936.1]
  DAPILA1EN1_LOCUS746 [CAN4875932.1]
  DAPILA1EN1_LOCUS749 [CAN4875938.1]
  DAPILA1EN1_LOCUS280 [CAN4874619.1]
  DAPILA1EN1_LOCUS752 (fragment) [CAN4875944.1]
  DAPILA1EN1_LOCUS1071 [CAN4876581.1]
  DAPILA1EN1_LOCUS282 [CAN4874625.1]
  DAPILA1EN2_LOCUS25017 [CAN5001881.1]
  DAPILA1EN1_LOCUS283 [CAN4874628.1]
  DAPILA1EN1_LOCUS747 (fragment) [CAN4875934.1]
  DAPILA1EN1_LOCUS21409 [CAN4922790.1]
  DAPILA1EN1_LOCUS31031 [CAN4941469.1]
  DAPILA1EN1_LOCUS19484 [CAN4916987.1]
  DAPILA1EN2_LOCUS32667 [CAN5017904.1]
  DAPILA1EN1_LOCUS21408 [CAN4922788.1]
  DAPILA1EN1_LOCUS750 [CAN4875940.1]
  DAPILA1EN1_LOCUS281 [CAN4874622.1]
  DAPILA1EN1_LOCUS745 [CAN4875930.1]
  DAPILA1EN2_LOCUS25016 [CAN5001879.1]
GH19
  DAPILA1EN1_LOCUS27304 [CAN4934437.1]
  DAPILA1EN2_LOCUS25675 [CAN5004616.1]
  DAPILA1EN2_LOCUS30442 [CAN5015125.1]
  DAPILA1EN1_LOCUS6068 [CAN4889464.1]
  DAPILA1EN1_LOCUS28884 [CAN4939322.1]
GH20
  DAPILA1EN2_LOCUS13315 [CAN4975821.1]
  DAPILA1EN1_LOCUS18815 [CAN4916248.1]
  DAPILA1EN2_LOCUS19416 [CAN4991427.1]
  DAPILA1EN1_LOCUS30441 [CAN4940879.1]
  DAPILA1EN1_LOCUS12957 [CAN4903174.1]
  DAPILA1EN2_LOCUS32058 [CAN5017295.1]
GH27
  DAPILA1EN2_LOCUS28208 [CAN5009407.1]
  DAPILA1EN1_LOCUS2843 [CAN4880746.1]
  DAPILA1EN1_LOCUS19436 (fragment) [CAN4916891.1]
  DAPILA1EN1_LOCUS30392 [CAN4940830.1]
  DAPILA1EN2_LOCUS32018 [CAN5017255.1]
  DAPILA1EN2_LOCUS19246 [CAN4991087.1]
  DAPILA1EN1_LOCUS25099 [CAN4931287.1]
GH28
  DAPILA1EN1_LOCUS23184 [CAN4926340.1]
  DAPILA1EN2_LOCUS25771 [CAN5004712.1]
  DAPILA1EN1_LOCUS5869 [CAN4889265.1]
  DAPILA1EN1_LOCUS5110 [CAN4888032.1]
  DAPILA1EN2_LOCUS25246 [CAN5002339.1]
  DAPILA1EN2_LOCUS22291 [CAN4998064.1]
  DAPILA1EN1_LOCUS2914 [CAN4880959.1]
  DAPILA1EN1_LOCUS15845 [CAN4910578.1]
  DAPILA1EN1_LOCUS7738 [CAN4891184.1]
  DAPILA1EN1_LOCUS5872 [CAN4889268.1]
  DAPILA1EN1_LOCUS16441 [CAN4911328.1]
  DAPILA1EN1_LOCUS4371 [CAN4884197.1]
  DAPILA1EN1_LOCUS14925 [CAN4908738.1]
  DAPILA1EN1_LOCUS181 [CAN4874322.1]
  DAPILA1EN1_LOCUS14868 [CAN4908624.1]
  DAPILA1EN1_LOCUS5867 [CAN4889263.1]
  DAPILA1EN1_LOCUS9586 [CAN4898668.1]
  DAPILA1EN1_LOCUS5871 [CAN4889267.1]
  DAPILA1EN2_LOCUS9825 (fragment) [CAN4970830.1]
  DAPILA1EN1_LOCUS27207 [CAN4934340.1]
  DAPILA1EN1_LOCUS7974 [CAN4891656.1]
  DAPILA1EN2_LOCUS15231 [CAN4981836.1]
  DAPILA1EN1_LOCUS11496 [CAN4900704.1]
  DAPILA1EN1_LOCUS621 [CAN4875641.1]
  DAPILA1EN2_LOCUS28798 [CAN5010587.1]
  DAPILA1EN2_LOCUS15283 [CAN4981940.1]
  DAPILA1EN1_LOCUS485 [CAN4875233.1]
  DAPILA1EN1_LOCUS14869 [CAN4908626.1]
  DAPILA1EN2_LOCUS23023 [CAN4998796.1]
  DAPILA1EN2_LOCUS11798 [CAN4974075.1]
  DAPILA1EN1_LOCUS4919 [CAN4887650.1]
  DAPILA1EN1_LOCUS4756 [CAN4887324.1]
  DAPILA1EN2_LOCUS15230 [CAN4981834.1]
  DAPILA1EN1_LOCUS7968 [CAN4891644.1]
  DAPILA1EN1_LOCUS10619 (fragment) [CAN4899827.1]
  DAPILA1EN2_LOCUS9766 (fragment) [CAN4970712.1]
  DAPILA1EN1_LOCUS15846 [CAN4910580.1]
  DAPILA1EN1_LOCUS21188 [CAN4922348.1]
  DAPILA1EN1_LOCUS23829 [CAN4927601.1]
  DAPILA1EN1_LOCUS4771 [CAN4887354.1]
  DAPILA1EN1_LOCUS13724 [CAN4904708.1]
  DAPILA1EN1_LOCUS22404 [CAN4924780.1]
  DAPILA1EN1_LOCUS9654 [CAN4898804.1]
  DAPILA1EN1_LOCUS8931 (fragment) [CAN4893574.1]
  DAPILA1EN1_LOCUS24537 [CAN4930163.1]
  DAPILA1EN1_LOCUS2917 (fragment) [CAN4880968.1]
  DAPILA1EN2_LOCUS14036 [CAN4977263.1]
  DAPILA1EN1_LOCUS5108 [CAN4888028.1]
  DAPILA1EN2_LOCUS16945 (fragment) [CAN4984906.1]
  DAPILA1EN1_LOCUS8129 [CAN4891970.1]
GH28+GH28
  DAPILA1EN2_LOCUS18440 (fragment) [CAN4989475.1]
  DAPILA1EN1_LOCUS17904 [CAN4915337.1]
  DAPILA1EN1_LOCUS24931 [CAN4930951.1]
  DAPILA1EN2_LOCUS28395 [CAN5009781.1]
  DAPILA1EN2_LOCUS16249 [CAN4983872.1]
  DAPILA1EN2_LOCUS23956 (fragment) [CAN4999759.1]
  DAPILA1EN1_LOCUS1155 [CAN4876749.1]
GH29
  DAPILA1EN1_LOCUS30940 [CAN4941378.1]
  DAPILA1EN2_LOCUS32580 [CAN5017817.1]
  DAPILA1EN1_LOCUS5718 [CAN4889114.1]
GH31
  DAPILA1EN1_LOCUS10356 [CAN4899564.1]
  DAPILA1EN1_LOCUS6894 [CAN4890290.1]
  DAPILA1EN2_LOCUS10558 [CAN4972296.1]
  DAPILA1EN2_LOCUS13795 [CAN4976781.1]
  DAPILA1EN1_LOCUS8804 [CAN4893320.1]
  DAPILA1EN2_LOCUS10557 [CAN4972294.1]
  DAPILA1EN1_LOCUS13484 [CAN4904228.1]
  DAPILA1EN2_LOCUS28577 [CAN5010145.1]
  DAPILA1EN1_LOCUS10357 [CAN4899565.1]
  DAPILA1EN1_LOCUS24744 [CAN4930577.1]
  DAPILA1EN1_LOCUS3476 [CAN4882407.1]
GH32
  DAPILA1EN1_LOCUS8970 [CAN4893652.1]
  DAPILA1EN2_LOCUS32555 [CAN5017792.1]
  DAPILA1EN2_LOCUS32557 [CAN5017794.1]
  DAPILA1EN2_LOCUS21240 [CAN4994672.1]
  DAPILA1EN1_LOCUS713 [CAN4875866.1]
  DAPILA1EN2_LOCUS28976 [CAN5010879.1]
  DAPILA1EN2_LOCUS15994 [CAN4983362.1]
  DAPILA1EN2_LOCUS32474 [CAN5017711.1]
  DAPILA1EN2_LOCUS28975 [CAN5010878.1]
  DAPILA1EN2_LOCUS33594 [CAN5022298.1]
  DAPILA1EN1_LOCUS4650 [CAN4887112.1]
  DAPILA1EN2_LOCUS16405 (fragment) [CAN4984184.1]
  DAPILA1EN1_LOCUS30843 [CAN4941281.1]
  DAPILA1EN1_LOCUS8969 [CAN4893650.1]
  DAPILA1EN1_LOCUS30919 [CAN4941357.1]
  DAPILA1EN1_LOCUS19435 (fragment) [CAN4916889.1]
  DAPILA1EN2_LOCUS34481 [CAN5023261.1]
  DAPILA1EN1_LOCUS30918 [CAN4941356.1]
  DAPILA1EN1_LOCUS15995 (fragment) [CAN4910878.1]
  DAPILA1EN1_LOCUS18656 [CAN4916089.1]
  DAPILA1EN2_LOCUS32476 [CAN5017713.1]
  DAPILA1EN2_LOCUS21241 [CAN4994673.1]
  DAPILA1EN2_LOCUS33537 [CAN5022241.1]
  DAPILA1EN1_LOCUS30845 [CAN4941283.1]
  DAPILA1EN1_LOCUS20601 [CAN4919221.1]
GH32+GH32
  DAPILA1EN2_LOCUS28505 [CAN5010001.1]
  DAPILA1EN1_LOCUS24817 [CAN4930723.1]
  DAPILA1EN2_LOCUS33526 [CAN5022230.1]
GH33
  DAPILA1EN1_LOCUS992 [CAN4876423.1]
GH35
  DAPILA1EN2_LOCUS12128 [CAN4974429.1]
  DAPILA1EN2_LOCUS10629 [CAN4972438.1]
  DAPILA1EN1_LOCUS27324 [CAN4934457.1]
  DAPILA1EN1_LOCUS10419 [CAN4899627.1]
  DAPILA1EN1_LOCUS6269 [CAN4889665.1]
  DAPILA1EN1_LOCUS11796 [CAN4901004.1]
  DAPILA1EN1_LOCUS25893 [CAN4932875.1]
  DAPILA1EN1_LOCUS14256 [CAN4907400.1]
  DAPILA1EN1_LOCUS7670 [CAN4891066.1]
  DAPILA1EN2_LOCUS25654 [CAN5004595.1]
  DAPILA1EN2_LOCUS11068 [CAN4973316.1]
  DAPILA1EN2_LOCUS27847 [CAN5008685.1]
  DAPILA1EN2_LOCUS12135 [CAN4974443.1]
  DAPILA1EN2_LOCUS27264 [CAN5007519.1]
  DAPILA1EN1_LOCUS11805 [CAN4901013.1]
  DAPILA1EN1_LOCUS29613 [CAN4940051.1]
  DAPILA1EN1_LOCUS7742 [CAN4891192.1]
  DAPILA1EN1_LOCUS7870 [CAN4891448.1]
  DAPILA1EN1_LOCUS17816 [CAN4915249.1]
  DAPILA1EN1_LOCUS673 [CAN4875786.1]
  DAPILA1EN1_LOCUS25355 [CAN4931799.1]
  DAPILA1EN1_LOCUS8212 (fragment) [CAN4892136.1]
  DAPILA1EN2_LOCUS18352 [CAN4989299.1]
  DAPILA1EN2_LOCUS31191 [CAN5016343.1]
  DAPILA1EN1_LOCUS5761 [CAN4889157.1]
  DAPILA1EN2_LOCUS14603 [CAN4980580.1]
  DAPILA1EN1_LOCUS10822 [CAN4900030.1]
GH35+GH35
  DAPILA1EN2_LOCUS13034 [CAN4975350.1]
  DAPILA1EN1_LOCUS12688 [CAN4902636.1]
GH36
  DAPILA1EN2_LOCUS26561 (fragment) [CAN5006113.1]
  DAPILA1EN1_LOCUS26520 [CAN4933653.1]
  DAPILA1EN2_LOCUS26562 [CAN5006115.1]
  DAPILA1EN1_LOCUS17418 (fragment) [CAN4914720.1]
  DAPILA1EN1_LOCUS26521 [CAN4933654.1]
  DAPILA1EN2_LOCUS26559 (fragment) [CAN5006109.1]
  DAPILA1EN2_LOCUS35624 [CAN5024530.1]
  DAPILA1EN1_LOCUS7434 [CAN4890830.1]
  DAPILA1EN1_LOCUS8914 [CAN4893540.1]
  DAPILA1EN2_LOCUS26558 [CAN5006107.1]
GH37
  DAPILA1EN2_LOCUS28756 [CAN5010503.1]
  DAPILA1EN2_LOCUS29028 (fragment) [CAN5012297.1]
  DAPILA1EN2_LOCUS29025 (fragment) [CAN5012291.1]
  DAPILA1EN1_LOCUS24580 [CAN4930249.1]
GH38
  DAPILA1EN2_LOCUS27306 (fragment) [CAN5007603.1]
  DAPILA1EN1_LOCUS17331 (fragment) [CAN4914546.1]
  DAPILA1EN1_LOCUS9539 [CAN4898574.1]
  DAPILA1EN2_LOCUS31593 [CAN5016756.1]
  DAPILA1EN1_LOCUS25851 [CAN4932791.1]
  DAPILA1EN1_LOCUS12075 [CAN4901410.1]
  DAPILA1EN2_LOCUS12399 [CAN4974715.1]
  DAPILA1EN2_LOCUS9715 [CAN4970610.1]
  DAPILA1EN1_LOCUS29990 [CAN4940428.1]
GH43
  DAPILA1EN1_LOCUS10127 [CAN4899335.1]
  DAPILA1EN2_LOCUS10306 [CAN4971792.1]
GH47
  DAPILA1EN2_LOCUS12265 [CAN4974581.1]
  DAPILA1EN1_LOCUS6859 [CAN4890255.1]
  DAPILA1EN1_LOCUS21872 [CAN4923716.1]
  DAPILA1EN2_LOCUS14485 [CAN4980344.1]
  DAPILA1EN1_LOCUS26340 (fragment) [CAN4933473.1]
  DAPILA1EN2_LOCUS19038 (fragment) [CAN4990670.1]
  DAPILA1EN2_LOCUS24555 [CAN5000957.1]
  DAPILA1EN1_LOCUS11937 [CAN4901145.1]
  DAPILA1EN1_LOCUS7795 [CAN4891298.1]
  DAPILA1EN1_LOCUS14142 [CAN4907172.1]
GH51
  DAPILA1EN1_LOCUS20310 [CAN4918639.1]
  DAPILA1EN2_LOCUS26479 (fragment) [CAN5005950.1]
  DAPILA1EN2_LOCUS20952 [CAN4994384.1]
  DAPILA1EN1_LOCUS1481 [CAN4877400.1]
GH63
  DAPILA1EN1_LOCUS5928 (fragment) [CAN4889324.1]
  DAPILA1EN2_LOCUS28320 [CAN5009631.1]
  DAPILA1EN1_LOCUS24993 [CAN4931075.1]
GH77
  DAPILA1EN1_LOCUS29311 [CAN4939749.1]
  DAPILA1EN2_LOCUS30859 [CAN5015959.1]
GH79
  DAPILA1EN1_LOCUS14197 [CAN4907282.1]
  DAPILA1EN1_LOCUS5089 [CAN4887990.1]
  DAPILA1EN1_LOCUS22424 (fragment) [CAN4924820.1]
  DAPILA1EN2_LOCUS15296 [CAN4981966.1]
  DAPILA1EN1_LOCUS1106 (fragment) [CAN4876651.1]
  DAPILA1EN2_LOCUS14542 [CAN4980458.1]
  DAPILA1EN2_LOCUS11835 [CAN4974112.1]
  DAPILA1EN2_LOCUS23926 (fragment) [CAN4999699.1]
  DAPILA1EN1_LOCUS1104 [CAN4876647.1]
  DAPILA1EN1_LOCUS11523 [CAN4900731.1]
  DAPILA1EN1_LOCUS7413 [CAN4890809.1]
  DAPILA1EN1_LOCUS1105 [CAN4876649.1]
  DAPILA1EN1_LOCUS14945 [CAN4908778.1]
  DAPILA1EN1_LOCUS2283 (fragment) [CAN4879067.1]
  DAPILA1EN2_LOCUS23931 (fragment) [CAN4999709.1]
GH79+GH79
  DAPILA1EN1_LOCUS1108 (fragment) [CAN4876655.1]
GH81
  DAPILA1EN2_LOCUS10088 [CAN4971356.1]
  DAPILA1EN1_LOCUS9912 [CAN4899120.1]
GH85
  DAPILA1EN2_LOCUS32446 [CAN5017683.1]
  DAPILA1EN1_LOCUS30812 [CAN4941250.1]
GH89
  DAPILA1EN2_LOCUS13534 [CAN4976259.1]
  DAPILA1EN1_LOCUS12271 [CAN4901802.1]
  DAPILA1EN1_LOCUS13213 [CAN4903686.1]
  DAPILA1EN1_LOCUS21587 (fragment) [CAN4923146.1]
  DAPILA1EN2_LOCUS12601 [CAN4974917.1]
GH95
  DAPILA1EN1_LOCUS24009 [CAN4927781.1]
  DAPILA1EN1_LOCUS8320 [CAN4892352.1]
  DAPILA1EN2_LOCUS22099 [CAN4997872.1]
GH100
  DAPILA1EN2_LOCUS25352 [CAN5004293.1]
  DAPILA1EN2_LOCUS14493 [CAN4980360.1]
  DAPILA1EN1_LOCUS1877 [CAN4878192.1]
  DAPILA1EN1_LOCUS27597 [CAN4934730.1]
  DAPILA1EN2_LOCUS27893 [CAN5008777.1]
  DAPILA1EN1_LOCUS5661 [CAN4889057.1]
  DAPILA1EN1_LOCUS25309 [CAN4931707.1]
  DAPILA1EN1_LOCUS27872 [CAN4937368.1]
  DAPILA1EN1_LOCUS14150 [CAN4907188.1]
  DAPILA1EN1_LOCUS3955 [CAN4883365.1]
  DAPILA1EN1_LOCUS6696 [CAN4890092.1]
  DAPILA1EN2_LOCUS29343 [CAN5012927.1]
GH116
  DAPILA1EN1_LOCUS17444 [CAN4914772.1]
  DAPILA1EN2_LOCUS20074 (fragment) [CAN4992743.1]
  DAPILA1EN1_LOCUS3750 (fragment) [CAN4882955.1]
  DAPILA1EN1_LOCUS17455 [CAN4914794.1]
  DAPILA1EN2_LOCUS17963 [CAN4988734.1]
  DAPILA1EN2_LOCUS30336 [CAN5014913.1]
  DAPILA1EN1_LOCUS17454 [CAN4914792.1]
  DAPILA1EN1_LOCUS6223 [CAN4889619.1]
  DAPILA1EN1_LOCUS28781 [CAN4939186.1]
GH116+GH116
  DAPILA1EN2_LOCUS17974 [CAN4988745.1]
GH123
  DAPILA1EN1_LOCUS15860 [CAN4910608.1]
  DAPILA1EN2_LOCUS16269 [CAN4983912.1]
GH146
  DAPILA1EN1_LOCUS15564 [CAN4910016.1]
  DAPILA1EN2_LOCUS15908 [CAN4983190.1]
GH152
  DAPILA1EN2_LOCUS34395 [CAN5023175.1]
  DAPILA1EN1_LOCUS23009 [CAN4925990.1]
  DAPILA1EN2_LOCUS12097 [CAN4974374.1]
  DAPILA1EN2_LOCUS17090 [CAN4985051.1]
  DAPILA1EN1_LOCUS24175 [CAN4927947.1]
  DAPILA1EN1_LOCUS28130 [CAN4937884.1]
  DAPILA1EN2_LOCUS33956 [CAN5022736.1]
  DAPILA1EN1_LOCUS26401 [CAN4933534.1]
  DAPILA1EN2_LOCUS29402 [CAN5013045.1]
  DAPILA1EN1_LOCUS10485 [CAN4899693.1]
  DAPILA1EN1_LOCUS11302 [CAN4900510.1]
  DAPILA1EN1_LOCUS29586 [CAN4940024.1]
  DAPILA1EN2_LOCUS29360 [CAN5012961.1]
  DAPILA1EN2_LOCUS27858 [CAN5008707.1]
  DAPILA1EN1_LOCUS19699 [CAN4917417.1]
  DAPILA1EN2_LOCUS27302 [CAN5007595.1]
  DAPILA1EN2_LOCUS20337 [CAN4993269.1]
  DAPILA1EN2_LOCUS11603 [CAN4973880.1]
  DAPILA1EN1_LOCUS27889 [CAN4937402.1]
  DAPILA1EN2_LOCUS23219 [CAN4998992.1]
  DAPILA1EN2_LOCUS29617 [CAN5013475.1]
  DAPILA1EN1_LOCUS25855 [CAN4932799.1]
  DAPILA1EN2_LOCUS12636 [CAN4974952.1]
  DAPILA1EN2_LOCUS33913 (fragment) [CAN5022693.1]
  DAPILA1EN1_LOCUS27903 [CAN4937430.1]
  DAPILA1EN2_LOCUS34394 [CAN5023174.1]
  DAPILA1EN1_LOCUS8775 [CAN4893262.1]
  DAPILA1EN1_LOCUS12308 [CAN4901876.1]
  DAPILA1EN2_LOCUS33977 [CAN5022757.1]
  DAPILA1EN2_LOCUS21183 [CAN4994615.1]
  DAPILA1EN2_LOCUS26703 [CAN5006397.1]
  DAPILA1EN2_LOCUS33978 [CAN5022758.1]
  DAPILA1EN2_LOCUS31164 [CAN5016316.1]
  DAPILA1EN1_LOCUS16563 [CAN4911450.1]
  DAPILA1EN1_LOCUS11771 [CAN4900979.1]
  DAPILA1EN1_LOCUS27921 [CAN4937466.1]
  DAPILA1EN2_LOCUS33900 (fragment) [CAN5022680.1]
  DAPILA1EN2_LOCUS10702 [CAN4972584.1]
  DAPILA1EN2_LOCUS29375 [CAN5012991.1]
  DAPILA1EN2_LOCUS21931 [CAN4997604.1]
  DAPILA1EN1_LOCUS20550 [CAN4919119.1]
GH152+GH152
  DAPILA1EN2_LOCUS28613 [CAN5010217.1]
  DAPILA1EN2_LOCUS24341 [CAN5000529.1]
  DAPILA1EN1_LOCUS22060 [CAN4924092.1]
GH188
  DAPILA1EN2_LOCUS34512 [CAN5023292.1]
GHnc
  DAPILA1EN1_LOCUS25499 [CAN4932087.1]
  DAPILA1EN2_LOCUS27721 [CAN5008433.1]
  DAPILA1EN1_LOCUS27580 [CAN4934713.1]
  DAPILA1EN2_LOCUS25368 [CAN5004309.1]
GHnc+GT64
  DAPILA1EN1_LOCUS18905 (fragment) [CAN4916338.1]